Organism: Psychrobacter piechaudii. Proteins placed by automatic annotation (unreviewed entries).

Sub-pathway: precorrin-2 from uroporphyrinogen III
Step 1 of 1: uroporphyrinogen-III C-methyltransferase (EC 2.1.1.107); precorrin-2 dehydrogenase (EC 1.3.1.76); sirohydrochlorin ferrochelatase (EC 4.99.1.4). Genes: cysG_2 (A1232T_01052, A0A1R4GRC1)
  uroporphyrinogen III + 2 S-adenosyl-L-methionine = precorrin-2 + 2 S-adenosyl-L-homocysteine + H(+) [RHEA:32459]
  precorrin-2 + NAD(+) = sirohydrochlorin + NADH + 2 H(+) [RHEA:15613]
  siroheme + 2 H(+) = sirohydrochlorin + Fe(2+) [RHEA:24360]

Not placed at a step:
Other members. Genes: cysG_1 (A1232T_00162, A0A1R4GBM0), cysG_4 (A1232T_01384, A0A1R4GUH1)

Pathway: siroheme biosynthesis (porphyrin-containing compound metabolism) in Psychrobacter piechaudii.
